EMBL GEMs Devriesea agamarum IMP2: 4 hydroxyphenylacetate catabolism
Organism: Devriesea agamarum IMP2
7 reactions and 3 genes.
The model file names no subsystems; reactions are grouped by the subsystem or pathway that their identifiers have in BiGG, VMH, KEGG or MetaCyc, so a group may be only a fragment of its pathway.

1. 4 hydroxyphenylacetate 3 monooxygenase FADH2, EC 1.14.14.9
   Flavin adenine dinucleotide reduced + O2 + 4-Hydroxyphenylacetate → Flavin adenine dinucleotide oxidized + H2O + 3-4-Dihydroxyphenylacetate  (cytosol)
   Genes: WP_058234870.1

2. 3 4 dihydroxyphenylacetate 2 3 dioxygenase, EC 1.13.11.15
   O2 + 3-4-Dihydroxyphenylacetate → H+ + 2-Hydroxy-5-carboxymethylmuconate-Semialdehyde  (cytosol)

3. 4 carboxy 2 hydroxymuconate 6 semialdehyde dehydrogenase, EC 1.2.1.60
   H2O + Nicotinamide adenine dinucleotide + 2-Hydroxy-5-carboxymethylmuconate-Semialdehyde → 2 H+ + Nicotinamide adenine dinucleotide - reduced + 5-Carboxymethyl-2-hydroxymuconate  (cytosol)

4. 5 carboxymethyl 2 hydroxymuconate delta isomerase, EC 5.3.3.10
   5-Carboxymethyl-2-hydroxymuconate → 5-Carboxy-2-oxohept-3-enedioate  (cytosol)

5. 5 carboxy 2 oxohept 3 enedioate decarboxylation
   H+ + 5-Carboxy-2-oxohept-3-enedioate → CO2 + 2-Hydroxyhepta-2-4-dienedioate  (cytosol)
   Genes: WP_058234234.1

6. 2hh24dd hydratase
   H2O + 2-Hydroxyhepta-2-4-dienedioate → 4-Hydroxy-2-ketopimelate  (cytosol)

7. 4h2kpi Lyase, EC 4.1.2.52
   4-Hydroxy-2-ketopimelate → Pyruvate + Succinic semialdehyde  (cytosol)
   Genes: WP_084252832.1